Purine nucleoside salvage in Pseudomonas prosekii

Class: Purine metabolism. Proteins placed by automatic annotation (unreviewed entries).

Member: S-methyl-5'-thioinosine phosphorylase (EC 2.4.2.44). Genes: mtnP (CS078_16810, A0A3L8CJD0)
  S-methyl-5'-thioinosine + phosphate = 5-(methylsulfanyl)-alpha-D-ribose 1-phosphate + hypoxanthine [RHEA:30643]
